Organism: Duganella alba. Proteins placed by automatic annotation (unreviewed entries).

Member: aldose 1-epimerase (EC 5.1.3.3). Genes: GJ697_14405 (A0A6L5QHA3), GJ697_19285 (A0A6L5QJL8)
  alpha-D-glucose = beta-D-glucose [RHEA:10264]

Pathway: hexose metabolism (carbohydrate metabolism) in Duganella alba.
